Organism: Mus musculus (translated from human by orthology)
Evidence: text mining, prediction, high-throughput screens or automatic expansion of pathway diagrams; not curated as such by hand

Text-mined or predicted regulation:
- Transcription factors without a cited paper, each regulates transcription of [this gene product]: Cebpa, Ctcf, E2f4, Esr1, Ets1, Foxa1, Gata2, Hnf4a, Prdm14, Sox2 [PAZAR, DoRothEA confidence D]; Fos [HOCOMOCO, PAZAR, DoRothEA confidence C]; Mynn, Thap11 [ReMap, DoRothEA confidence D]

Target: Adat1
Identifier: Q9JHI2
Protein name: tRNA-specific adenosine deaminase 1